Pathway: Methane metabolism - Shigella sp. PAMC 28760
KEGG pathway shq00680
Organism: Shigella sp. PAMC 28760 (Prokaryotes > Bacteria > Enterobacteria > Shigella)
Genes are placed on KEGG's reference pathway by orthology. The organism may not use every step.
Class: Metabolism > Energy metabolism

## Serine biosynthesis, glycerate-3P => serine (module M00020, complete in this genome)
(1) 3-Phospho-D-glycerate => 3-Phosphonooxypyruvate. 3-Phospho-D-glycerate + NAD+ <=> 3-Phosphonooxypyruvate + NADH + H+ (R01513, EC 1.1.1.95). Catalysed by D-3-phosphoglycerate dehydrogenase / 2-oxoglutarate reductase: A0259_18130.
(2) 3-Phosphonooxypyruvate => O-Phospho-L-serine. O-Phospho-L-serine + 2-Oxoglutarate <=> 3-Phosphonooxypyruvate + L-Glutamate (R04173, EC 2.6.1.52). Catalysed by phosphoserine aminotransferase: A0259_08640.
(3) O-Phospho-L-serine => L-Serine. O-Phospho-L-serine + H2O <=> L-Serine + Orthophosphate (R00582, EC 3.1.3.3). Catalysed by phosphoserine phosphatase: serB (A0259_03735).

## Formaldehyde assimilation, xylulose monophosphate pathway (module M00344, partly present)
(1) Formaldehyde => Glycerone. Reaction R01440. No gene is listed for this step.
(2) Glycerone => Glycerone phosphate. Reaction R01011. No gene is listed for this step.
(3) Glycerone phosphate <=> D-Fructose 1,6-bisphosphate. D-Fructose 1,6-bisphosphate <=> Glycerone phosphate + D-Glyceraldehyde 3-phosphate (R01068, EC 4.1.2.13). Catalysed by fructose-bisphosphate aldolase, class II: A0259_18190; fructose-bisphosphate aldolase, class I: A0259_14305.
(4) D-Fructose 1,6-bisphosphate => D-Fructose 6-phosphate. D-Fructose 1,6-bisphosphate + H2O <=> D-Fructose 6-phosphate + Orthophosphate (R00762, EC 3.1.3.11). Catalysed by fructose-1,6-bisphosphatase II: A0259_01200, A0259_18215; fructose-1,6-bisphosphatase I: A0259_02810.

## Further reactions
  Glycine => L-Serine. 5,10-Methylenetetrahydrofolate + Glycine + H2O <=> Tetrahydrofolate + L-Serine (R00945, EC 2.1.2.1). Catalysed by glycine hydroxymethyltransferase: A0259_16480.
  2-Phospho-D-glycerate <=> Phosphoenolpyruvate. 2-Phospho-D-glycerate <=> Phosphoenolpyruvate + H2O (R00658, EC 4.2.1.11). Catalysed by enolase 1/2/3: eno (A0259_17465).
  Phosphoenolpyruvate => Oxaloacetate. Orthophosphate + Oxaloacetate <=> H2O + Phosphoenolpyruvate + CO2 (R00345, EC 4.1.1.31). Catalysed by phosphoenolpyruvate carboxylase: A0259_01365.
  Oxaloacetate => (S)-Malate. (S)-Malate + NAD+ <=> Oxaloacetate + NADH + H+ (R00342, EC 1.1.1.37). Catalysed by malate dehydrogenase: A0259_19905.
  Acetate <=> Acetyl phosphate. ATP + Acetate <=> ADP + Acetyl phosphate (R00315, EC 2.7.2.1). Catalysed by acetate kinase: A0259_15300.
  Acetyl phosphate <=> Acetyl-CoA. Acetyl-CoA + Orthophosphate <=> CoA + Acetyl phosphate (R00230, EC 2.3.1.8). Catalysed by phosphate acetyltransferase: A0259_15305.
  Acetate <=> Acetyl-CoA. ATP + Acetate + CoA <=> AMP + Diphosphate + Acetyl-CoA (R00235, EC 6.2.1.1). Catalysed by acetyl-CoA synthetase: A0259_01960.
  (2R)-3-Sulfolactate => 3-Sulfopyruvate. (2R)-3-Sulfolactate + NAD+ <=> 3-Sulfopyruvate + NADH + H+ (R07136, EC 1.1.1.37). Catalysed by malate dehydrogenase: A0259_19905.
  D-Fructose 6-phosphate => D-Fructose 1,6-bisphosphate. ATP + D-Fructose 6-phosphate <=> ADP + D-Fructose 1,6-bisphosphate (R00756, EC 2.7.1.11). Catalysed by 6-phosphofructokinase 1: A0259_01155; 6-phosphofructokinase 2: A0259_12670.
  L-Serine => 5,10-Methylenetetrahydromethanopterin. L-Serine + 5,6,7,8-Tetrahydromethanopterin <=> 5,10-Methylenetetrahydromethanopterin + Glycine + H2O (R09099, EC 2.1.2.1). Catalysed by glycine hydroxymethyltransferase: A0259_16480.
  2-Phospho-D-glycerate <=> 3-Phospho-D-glycerate (R01518, EC 5.4.2.11, 5.4.2.12). Catalysed by 2,3-bisphosphoglycerate-dependent phosphoglycerate mutase: gpmA (A0259_07510); 2,3-bisphosphoglycerate-independent phosphoglycerate mutase: A0259_21930; 2,3-bisphosphoglycerate-dependent phosphoglycerate mutase: A0259_03775.
  Formate => CO2. Formate + NAD+ <=> H+ + CO2 + NADH (R00519, EC 1.17.1.9). Catalysed by formate dehydrogenase major subunit: A0259_01030, A0259_01035; formate dehydrogenase iron-sulfur subunit: A0259_01025; formate dehydrogenase subunit gamma: A0259_01020.
  CO2 => Formate. CO2 + Hydrogen <=> Formate (R12754, EC 1.17.98.5). Catalysed by formate dehydrogenase (hydrogenase) / hydrogen-dependent carbon dioxide reductase: A0259_02015, A0259_02010.
  Pyruvate => Phosphoenolpyruvate. ATP + Pyruvate + H2O <=> AMP + Phosphoenolpyruvate + Orthophosphate (R00199, EC 2.7.9.2). Catalysed by pyruvate, water dikinase: A0259_12560.
  S-(Hydroxymethyl)glutathione => S-Formylglutathione. S-(Hydroxymethyl)glutathione + NAD+ <=> S-Formylglutathione + NADH + H+ (R06983, EC 1.1.1.284). Catalysed by S-(hydroxymethyl)glutathione dehydrogenase / alcohol dehydrogenase: A0259_05450.
  S-Formylglutathione => Formate. S-Formylglutathione + H2O <=> Formate + Glutathione (R00527, EC 3.1.2.12). Catalysed by S-formylglutathione hydrolase: A0259_05445, A0259_14590.
  Trimethylamine N-oxide => Trimethylamine. Trimethylamine + 2 Ferricytochrome c + H2O <=> Trimethylamine N-oxide + 2 Ferrocytochrome c + 2 H+ (R02560, EC 1.7.2.3). Catalysed by trimethylamine-N-oxide reductase (cytochrome c): A0259_09110; trimethylamine-N-oxide reductase (cytochrome c): A0259_13485.

## Other genes on the map
  A0259_09105: trimethylamine N-oxide reductase cytochrome c-type subunit [K03532]
  torD (A0259_09115): molecular chaperone TorD [K03533]
  A0259_13490: cytochrome C [K07821]

## Modules complete in this genome
  Serine biosynthesis, glycerate-3P => serine (M00020)
